Tricarboxylic acid cycle in Klenkia taihuensis

Class: Carbohydrate metabolism. Proteins placed by automatic annotation (unreviewed entries).

Sub-pathway: (S)-malate from fumarate
Step 1 of 1: fumarate hydratase (EC 4.2.1.2). Genes: fumC (SAMN05661030_1696, A0A1I1MHU2)
  (S)-malate = fumarate + H2O [RHEA:12460]

Sub-pathway: oxaloacetate from (S)-malate (quinone route)
Step 1 of 1: malate dehydrogenase (quinone) (EC 1.1.5.4). Genes: mqo (SAMN05661030_3619, A0A1I1T1H2)
  (S)-malate + a quinone = a quinol + oxaloacetate [RHEA:46012]

Sub-pathway: isocitrate from oxaloacetate
Step 1 of 2: citrate synthase (unknown stereospecificity) (EC 2.3.3.16); citrate (Si)-synthase (EC 2.3.3.1). Genes: SAMN05661030_1703 (A0A1I1MRR8)
  oxaloacetate + acetyl-CoA + H2O = citrate + CoA + H(+) [RHEA:16845]
Step 2 of 2: aconitate hydratase (EC 4.2.1.3). Genes: SAMN05661030_2771 (A0A1I1QGD2)
  citrate = D-threo-isocitrate [RHEA:10336]

Sub-pathway: succinyl-CoA from 2-oxoglutarate (dehydrogenase route)
Step 1 of 1: dihydrolipoyllysine-residue succinyltransferase (EC 2.3.1.61); oxoglutarate dehydrogenase (succinyl-transferring) (EC 1.2.4.2). Genes: SAMN05661030_1355 (A0A1I1KBF2)
  N(6)-[(R)-dihydrolipoyl]-L-lysyl-[protein] + succinyl-CoA = N(6)-[(R)-S(8)-succinyldihydrolipoyl]-L-lysyl-[protein] + CoA [RHEA:15213]
  N(6)-[(R)-lipoyl]-L-lysyl-[protein] + 2-oxoglutarate + H(+) = N(6)-[(R)-S(8)-succinyldihydrolipoyl]-L-lysyl-[protein] + CO2 [RHEA:12188]

Sub-pathway: succinate from succinyl-CoA (ligase route)
Step 1 of 1: succinate--CoA ligase (ADP-forming) (EC 6.2.1.5); succinate--CoA ligase (GDP-forming) (EC 6.2.1.4). Genes: sucD (SAMN05661030_1146, A0A1I1JPH1), sucC (SAMN05661030_1145, A0A1I1JQ42)
  succinate + ATP + CoA = succinyl-CoA + ADP + phosphate [RHEA:17661]
  GTP + succinate + CoA = succinyl-CoA + GDP + phosphate [RHEA:22120]

Not placed at a step:
Other members. Genes: SAMN05661030_1863 (A0A1I1N4D7), SAMN05661030_2914 (A0A1I1QQP7)
